LPS core biosynthesis in Desulfobacter postgatei 2ac9

Class: Bacterial outer membrane biogenesis. Proteins placed by automatic annotation (unreviewed entries).

Member: lipid IVA 3-deoxy-D-manno-octulosonic acid transferase (EC 2.4.99.12). Genes: DespoDRAFT_01715 (I5B2C1), DespoDRAFT_02329 (I5B3Y1)
  lipid IVA (E. coli) + CMP-3-deoxy-beta-D-manno-octulosonate = alpha-Kdo-(2->6)-lipid IVA (E. coli) + CMP + H(+) [RHEA:28066]
